L-methionine biosynthesis via de novo pathway in Roseovarius marisflavi

Class: Amino-acid biosynthesis. Proteins placed by automatic annotation (unreviewed entries).

Sub-pathway: L-homocysteine from O-succinyl-L-homoserine
Step 1 of 1. Genes: metZ (SAMN05444414_10788, A0A1M6YNA8)
  O-succinyl-L-homoserine + hydrogen sulfide = L-homocysteine + succinate [RHEA:27826]

Sub-pathway: L-homoserine from L-aspartate
Step 1 of 3: aspartate kinase (EC 2.7.2.4). Genes: SAMN05444414_102268 (A0A1M6WEE2)
  L-aspartate + ATP = 4-phospho-L-aspartate + ADP [RHEA:23776]
Step 2 of 3: aspartate-semialdehyde dehydrogenase (EC 1.2.1.11). Genes: asd (SAMN05444414_109102, A0A1M6ZBK5)
  L-aspartate 4-semialdehyde + phosphate + NADP(+) = 4-phospho-L-aspartate + NADPH + H(+) [RHEA:24284]

Sub-pathway: O-acetyl-L-homoserine from L-homoserine
Step 1 of 1: homoserine O-acetyltransferase (EC 2.3.1.31). Genes: metAA (SAMN05444414_101345, A0A1M6VJ18)
  L-homoserine + acetyl-CoA = O-acetyl-L-homoserine + CoA [RHEA:13701]

Not placed at a step:
Other members. Genes: SAMN05444414_10347 (A0A1M6WQA7)
